Chorismate biosynthesis in Pilimelia anulata

Class: Metabolic intermediate biosynthesis. Proteins placed by automatic annotation (unreviewed entries).

Sub-pathway: chorismate from D-erythrose 4-phosphate and phosphoenolpyruvate
Step 1 of 7: 3-deoxy-7-phosphoheptulonate synthase (EC 2.5.1.54). Genes: aroF (GCM10010123_37560, A0A8J3BCI9), aroF (GCM10010123_13670, A0A8J3F8C1)
  D-erythrose 4-phosphate + phosphoenolpyruvate + H2O = 7-phospho-2-dehydro-3-deoxy-D-arabino-heptonate + phosphate [RHEA:14717]
Step 2 of 7: 3-dehydroquinate synthase (EC 4.2.3.4). Genes: aroB (GCM10010123_15110, A0A8J3B2B7)
  7-phospho-2-dehydro-3-deoxy-D-arabino-heptonate = 3-dehydroquinate + phosphate [RHEA:21968]
Step 3 of 7: 3-dehydroquinate dehydratase (EC 4.2.1.10). Genes: aroQ (GCM10010123_15120, A0A8J3B8S7)
  3-dehydroquinate = 3-dehydroshikimate + H2O [RHEA:21096]
Step 5 of 7: shikimate kinase (EC 2.7.1.71). Genes: aroK (GCM10010123_15050, A0A8J3F9G3)
  shikimate + ATP = 3-phosphoshikimate + ADP + H(+) [RHEA:13121]
Step 6 of 7: 3-phosphoshikimate 1-carboxyvinyltransferase (EC 2.5.1.19). Genes: aroA1 (GCM10010123_34000, A0A8J3FEN3)
  3-phosphoshikimate + phosphoenolpyruvate = 5-O-(1-carboxyvinyl)-3-phosphoshikimate + phosphate [RHEA:21256]
Step 7 of 7: chorismate synthase (EC 4.2.3.5). Genes: aroC (GCM10010123_15040, A0A8J3B8E1)
  5-O-(1-carboxyvinyl)-3-phosphoshikimate = chorismate + phosphate [RHEA:21020]
